A KEGG organism pathway
Organism: Methanocaldococcus bathoardescens (Prokaryotes > Archaea > Methanobacteriota > Methanocaldococcus)
Genes are placed on KEGG's reference pathway by orthology. The organism may not use every step.

[Reaction sequence 1 (genes listed for only part of it)]
(1) 5-Phospho-alpha-D-ribose 1-diphosphate <=> 1-(5-Phospho-D-ribosyl)-ATP. 1-(5-Phospho-D-ribosyl)-ATP + Diphosphate <=> ATP + 5-Phospho-alpha-D-ribose 1-diphosphate (R01071, EC 2.4.2.17). Catalysed by ATP phosphoribosyltransferase: JH146_0636.
(2) 1-(5-Phospho-D-ribosyl)-ATP => Phosphoribosyl-AMP. 1-(5-Phospho-D-ribosyl)-ATP + H2O <=> Phosphoribosyl-AMP + Diphosphate (R04035, EC 3.6.1.31). Catalysed by phosphoribosyl-ATP pyrophosphohydrolase: JH146_0877.
(3) Phosphoribosyl-AMP => 5-(5-Phospho-D-ribosylaminoformimino)-1-(5-phosphoribosyl)-imidazole-4-carboxamide. Phosphoribosyl-AMP + H2O <=> 5-(5-Phospho-D-ribosylaminoformimino)-1-(5-phosphoribosyl)-imidazole-4-carboxamide (R04037, EC 3.5.4.19). Catalysed by phosphoribosyl-AMP cyclohydrolase: JH146_0554.
(4) 5-(5-Phospho-D-ribosylaminoformimino)-1-(5-phosphoribosyl)-imidazole-4-carboxamide <=> N-(5'-Phospho-D-1'-ribulosylformimino)-5-amino-1-(5''-phospho-D-ribosyl)-4-imidazolecarboxamide (R04640, EC 5.3.1.16). Catalysed by phosphoribosylformimino-5-aminoimidazole carboxamide ribotide isomerase: JH146_0141, JH146_1196.
(5) N-(5'-Phospho-D-1'-ribulosylformimino)-5-amino-1-(5''-phospho-D-ribosyl)-4-imidazolecarboxamide => D-erythro-1-(Imidazol-4-yl)glycerol 3-phosphate. N-(5'-Phospho-D-1'-ribulosylformimino)-5-amino-1-(5''-phospho-D-ribosyl)-4-imidazolecarboxamide + L-Glutamine <=> D-erythro-1-(Imidazol-4-yl)glycerol 3-phosphate + 1-(5'-Phosphoribosyl)-5-amino-4-imidazolecarboxamide + L-Glutamate (R04558, EC 4.3.2.10). Catalysed by imidazole glycerol-phosphate synthase subunit HisF: JH146_1326; imidazole glycerol-phosphate synthase subunit HisH: JH146_1428.
(6) D-erythro-1-(Imidazol-4-yl)glycerol 3-phosphate => 3-(Imidazol-4-yl)-2-oxopropyl phosphate. D-erythro-1-(Imidazol-4-yl)glycerol 3-phosphate <=> 3-(Imidazol-4-yl)-2-oxopropyl phosphate + H2O (R03457, EC 4.2.1.19). Catalysed by imidazoleglycerol-phosphate dehydratase: JH146_1202.
(7) 3-(Imidazol-4-yl)-2-oxopropyl phosphate <=> L-Histidinol phosphate. L-Histidinol phosphate + 2-Oxoglutarate <=> 3-(Imidazol-4-yl)-2-oxopropyl phosphate + L-Glutamate (R03243, EC 2.6.1.9). Catalysed by histidinol-phosphate aminotransferase: JH146_1273.
(8) L-Histidinol phosphate => L-Histidinol. Reaction R03013. No gene is listed for this step.
(9) L-Histidinol => L-Histidinal. L-Histidinol + NAD+ <=> L-Histidinal + NADH + H+ (R03012, EC 1.1.1.23). Catalysed by histidinol dehydrogenase: JH146_0582.
(10) L-Histidinal => L-Histidine. L-Histidinal + H2O + NAD+ <=> L-Histidine + NADH + H+ (R01163, EC 1.1.1.23). Catalysed by histidinol dehydrogenase: JH146_0582.

The pathway described above: Histidine metabolism - Methanocaldococcus bathoardescens
KEGG pathway mjh00340
Class: Metabolism > Amino acid metabolism
